A KEGG organism pathway
Organism: Profundibacter amoris (Prokaryotes > Bacteria > Alphaproteobacteria > Profundibacter)
The steps and any description are KEGG's general ones. This genome's genes are matched to them by orthology.
Only part of this genome's gene assignments is listed here.

## Genes
* BAR1_14065: 7-alpha-hydroxysteroid dehydrogenase [K00076; EC 1.1.1.159]

This pathway is Secondary bile acid biosynthesis - Profundibacter amoris.
KEGG pathway pamo00121
Class: Metabolism > Lipid metabolism

The secondary bile acids are derived from the primary bile acids by the enzymatic action of intestinal bacteria through the process of deconjugation and dehydroxylation. The secondary bile acids in humans include deoxycholic acid and lithocholic acid, formed from the 7alpha-dehydroxylation of cholic acid and chenodeoxycholic acid, respectively.
